Organism: Mus musculus (translated from human by orthology)
Evidence: text mining, prediction, high-throughput screens or automatic expansion of pathway diagrams; not curated as such by hand

Text-mined or predicted regulation:
1. Transcription factors without a cited paper, each regulates transcription of [this gene product]: Cebpa, Ets1, Foxa1, Gata2, Hnf4a, Prdm14, Sox2, Stat1 [PAZAR, DoRothEA confidence D]; Ctcf [ENCODE-distal, PAZAR, DoRothEA confidence D]; Ep300 [ENCODE-distal]

Target: Cavin4
Identifier: A2AMM0
Protein name: Caveolae-associated protein 4